A KEGG organism pathway
Organism: Typha angustifolia (narrow-leaf cattail) (Eukaryotes > Plants > Monocots > Cattail family)
Derived from the reference map by orthology, which does not show that the pathway is active here.
Only part of this genome's gene assignments is listed here.

Genes
140769336: DNA polymerase II subunit B4-like [K02326; EC 2.7.7.7]
140761687: RuvB-like protein 1 [K04499; EC 5.6.2.4]
140772022: ubiquitin carboxyl-terminal hydrolase L5 [K05610; EC 3.4.19.12]
140769524: histone deacetylase 19-like [K06067; EC 3.5.1.98]
140775346: transformation/transcription domain-associated protein [K08874]
140774644: probable histone H2A variant 3 [K11251]
140759393: DNA methyltransferase 1-associated protein 1 [K11324]
140778619: RuvB-like protein 2 [K11338; EC 5.6.2.3]
140771770: protein MRG1 isoform X1 [K11339]
140767075: actin-like protein 6A [K11340]
140770107: SWI/SNF-related matrix-associated actin-dependent regulator of chromatin subfamily A member 2/4 [K11647; EC 5.6.2.-]
140775998: SWI/SNF-related matrix-associated actin-dependent regulator of chromatin subfamily B member 1 [K11648]
140758095: SWI/SNF complex subunit SWI3C homolog isoform X1 [K11649]
140760922: SWI/SNF-related matrix-associated actin-dependent regulator of chromatin subfamily D [K11650]
140760948: SWI/SNF-related matrix-associated actin-dependent regulator of chromatin subfamily A member 5 [K11654; EC 5.6.2.-]
140761760: helicase SRCAP/SWR1 [K11661; EC 5.6.2.-]
140761198: actin-related protein 6 [K11662]
140760835: zinc finger HIT domain-containing protein 1 [K11663]
140777354: chromatin-remodeling ATPase INO80 [K11665; EC 5.6.2.-]
140766210: INO80 complex subunit C [K11667]
140764734: uncharacterized protein [K11671]
140777551: actin-related protein 5 [K11672]
140761643: actin-related protein 8 [K11673]
140758908: uncharacterized protein [K22184]

This pathway is ATP-dependent chromatin remodeling - Typha angustifolia (narrow-leaf cattail).
KEGG pathway tang03082
Class: Genetic Information Processing > Chromosome
